Solute transport > channels > magnesium cation transporter (MMgT)
Lotus japonicus, MapMan bin assignment (MapMan store resource 543)

Identifier: 24.3.13
Parent bin: Solute transport > channels

Genes assigned to this bin (1):
- lotjagi5g1v0081600
